L-histidine degradation into L-glutamate in Lacicoccus qingdaonensis

Class: Amino-acid degradation. Proteins placed by automatic annotation (unreviewed entries).

Sub-pathway: N-formimidoyl-L-glutamate from L-histidine
Step 1 of 3: histidine ammonia-lyase (EC 4.3.1.3). Genes: SAMN05216216_10957 (A0A1G9EMY9)
  L-histidine = trans-urocanate + NH4(+) [RHEA:21232]
Step 2 of 3: urocanate hydratase (EC 4.2.1.49). Genes: hutU (SAMN05216216_10960, A0A1G9EN71)
  4-imidazolone-5-propanoate = trans-urocanate + H2O [RHEA:13101]
Step 3 of 3: imidazolonepropionase (EC 3.5.2.7). Genes: hutI (SAMN05216216_10961, A0A1G9END2)
  4-imidazolone-5-propanoate + H2O = N-formimidoyl-L-glutamate [RHEA:23660]
